Organism: Oryza sativa Kitaake
Source: MapMan bin assignment (PLAZA 5.0)

Genes assigned to this bin (3):
- OsKitaake02g375300
- OsKitaake04g197300
- OsKitaake02g254100

MapMan bin: Photosynthesis > CAM/C4 photosynthesis > phosphoenolpyruvate (PEP) carboxylase activity > PEP carboxylase regulatory kinase (PPCK)
Identifier: 1.4.1.2
Parent bin: Photosynthesis > CAM/C4 photosynthesis > phosphoenolpyruvate (PEP) carboxylase activity
